A KEGG organism pathway
Organism: Mycobacterium lepromatosis (Prokaryotes > Bacteria > Actinomycetota > Mycobacterium)
Genes are placed on KEGG's reference pathway by orthology. The organism may not use every step.

Reactions:
- Acrylamide => Acrylic acid. Acrylic acid + Ammonia <=> Acrylamide + H2O (R05551, EC 3.5.1.4). Catalysed by amidase: MLPF_1734.
- 2-Phenylacetamide => Phenylacetic acid. 2-Phenylacetamide + H2O <=> Phenylacetic acid + Ammonia (R02540, EC 3.5.1.4). Catalysed by amidase: MLPF_1734.

This pathway is Styrene degradation - Mycobacterium lepromatosis.
KEGG pathway mlm00643
Class: Metabolism > Xenobiotics biodegradation and metabolism
